# Lipid metabolism > fatty acid biosynthesis > endoplasmic reticulum-localized fatty acid elongase (FAE) system > fatty acid elongation complex > condensing enzyme activities > condensing enzyme (ELO)

Organism: Panicum hallii
Source: MapMan bin assignment (PLAZA 5.0)

Genes assigned to this bin (2):
- Pahal.9G124800
- Pahal.3G511132

Identifier: 5.1.6.1.4.2
Parent bin: Lipid metabolism > fatty acid biosynthesis > endoplasmic reticulum-localized fatty acid elongase (FAE) system > fatty acid elongation complex > condensing enzyme activities
